Pathway: Chloroalkane and chloroalkene degradation - Desulfobaculum bizertense
KEGG pathway pbiz00625
Organism: Desulfobaculum bizertense (Prokaryotes > Bacteria > Thermodesulfobacteriota > Desulfobaculum)
The steps and any description are KEGG's general ones. This genome's genes are matched to them by orthology.
Class: Metabolism > Xenobiotics biodegradation and metabolism

Reactions
- trans-3-Chloro-2-propene-1-ol => trans-3-Chloroallyl aldehyde. trans-3-Chloro-2-propene-1-ol + NAD+ <=> trans-3-Chloroallyl aldehyde + NADH + H+ (R05233, EC 1.1.1.1). Catalysed by alcohol dehydrogenase: LWC08_06265; alcohol dehydrogenase: LWC08_06280, LWC08_06285.
- cis-3-Chloro-2-propene-1-ol => cis-3-Chloroallyl aldehyde. cis-3-Chloro-2-propene-1-ol + NAD+ <=> cis-3-Chloroallyl aldehyde + NADH + H+ (R05234, EC 1.1.1.1). Catalysed by alcohol dehydrogenase: LWC08_06265; alcohol dehydrogenase: LWC08_06280, LWC08_06285.
- Tetrachloroethene => Trichloroethene. Tetrachloroethene + 2 H+ <=> Trichloroethene + Hydrochloric acid (R05499, EC 1.21.99.5). Catalysed by tetrachloroethene reductive dehalogenase: LWC08_09670.
- Trichloroethene => trans-1,2-Dichloroethene. Trichloroethene + 2 H+ <=> trans-1,2-Dichloroethene + Hydrochloric acid (R05500, EC 1.21.99.5). Catalysed by tetrachloroethene reductive dehalogenase: LWC08_09670.
- Trichloroethene => cis-1,2-Dichloroethene. Trichloroethene + 2 H+ <=> cis-1,2-Dichloroethene + Hydrochloric acid (R05501, EC 1.21.99.5). Catalysed by tetrachloroethene reductive dehalogenase: LWC08_09670.
